Pathway: Ribosome biogenesis in eukaryotes - Rhinichthys klamathensis goyatoka (western speckled dace)
KEGG pathway rkg03008
Organism: Rhinichthys klamathensis goyatoka (western speckled dace) (Eukaryotes > Animals > Fishes > Cypriniformes)
Derived from the reference map by orthology, which does not show that the pathway is active here.
Class: Genetic Information Processing > Translation

Genes
* pop1 (130103903): LOW QUALITY PROTEIN: ribonucleases P\/MRP protein subunit POP1 [K01164; EC 3.1.26.5]
* 130100197: 28S ribosomal RNA [K01982]
* 130100187: 5.8S ribosomal RNA [K01986]
* zgc:86598 (130069046): STKc_CK2_alpha domain-containing protein [K03097; EC 2.7.11.1]
* 130069074: uncharacterized protein LOC130069074 [K03097; EC 2.7.11.1]
* csnk2a2b (130085218): casein kinase II subunit alpha' isoform X1 [K03097; EC 2.7.11.1]
* csnk2a4 (130086235): casein kinase II subunit alpha [K03097; EC 2.7.11.1]
* csnk2a1 (130090821): casein kinase II subunit alpha [K03097; EC 2.7.11.1]
* csnk2a2a (130100315): casein kinase 2, alpha prime polypeptide a [K03097; EC 2.7.11.1]
* csnk2b (130087940): casein kinase II subunit beta [K03115]
* eif6 (130104031): translation initiation factor 6 [K03264]
* pop5 (130081892): ribonuclease P\/MRP protein subunit POP5 [K03537; EC 3.1.26.5]
* pop4 (130083460): ribonuclease P protein subunit p29 isoform X1 [K03538; EC 3.1.26.5]
* rpp30 (130086859): ribonuclease P protein subunit p30 isoform X1 [K03539; EC 3.1.26.5]
* drosha (130087383): ribonuclease III [K03685; EC 3.1.26.3]
* gtpbp4 (130070230): nucleolar GTP-binding protein [K06943]
* riok1 (130070921): serine\/threonine-protein kinase RIO1 [K07178; EC 2.7.11.1]
* riok2 (130103750): serine\/threonine-protein kinase RIO2 [K07179; EC 2.7.11.1]
* nmd3 (130097754): 60S ribosomal export protein NMD3 [K07562]
* ran (130084787): GTP-binding nuclear protein Ran [K07936]
* rcl1 (130078453): RNA 3'-terminal phosphate cyclase-like protein [K11108]
* gar1 (130075938): H/ACA ribonucleoprotein complex subunit 1 [K11128]
* 130101353: H/ACA ribonucleoprotein complex subunit 1 [K11128]
* nhp2 (130095334): H/ACA ribonucleoprotein complex subunit 2 [K11129]
* nop10 (130071082): H/ACA ribonucleoprotein complex subunit 3 [K11130]
* dkc1 (130096834): H/ACA ribonucleoprotein complex subunit 4 [K11131; EC 5.4.99.-]
* xrn2 (130079497): 5'-3' exoribonuclease 2 [K12619; EC 3.1.13.-]
* snu13b (130080496): SNU13 homolog, small nuclear ribonucleoprotein b (U4/U6.U5) [K12845]
* rexo2 (130079101): oligoribonuclease [K13288; EC 3.1.-.-]
* nxf1b (130073991): nuclear RNA export factor 1 [K14284]
* nxf1a (130084735): nuclear RNA export factor 1 [K14284]
* nxt2 (130075593): NTF2-related export protein 2 [K14285]
* xpo1b (130097446): exportin-1 [K14290]
* 130089574: small nucleolar RNA U3 [K14483]
* 130092181: small nucleolar RNA U3 [K14483]
* nat10 (130089060): N-acetyltransferase 10 [K14521; EC 2.3.1.-]
* rpp38 (130069264): ribonuclease P protein subunit p38 [K14523; EC 3.1.26.5]
* rpp25l (130100659): ribonuclease P protein subunit p25-like protein [K14525; EC 3.1.26.5]
* rpp25a (130104482): ribonuclease P protein subunit p25a [K14525; EC 3.1.26.5]
* pop7 (130077580): ribonuclease P protein subunit p20 [K14527; EC 3.1.26.5]
* rpp40 (130070896): ribonuclease P protein subunit p40 [K14530; EC 3.1.26.5]
* efl1 (130091309): ribosome assembly protein 1 [K14536; EC 3.6.5.-]
* gnl2 (130073482): nuclear GTP-binding protein [K14537]
* gnl3 (130071793): nuclear GTP-binding protein [K14538]
* gnl3l (130085617): nuclear GTP-binding protein [K14538]
* lsg1 (130083553): large subunit GTPase 1 [K14539; EC 3.6.1.-]
* nol6 (130072766): U3 small nucleolar RNA-associated protein 22 [K14544]
* rrp7a (130105985): ribosomal RNA-processing protein 7 [K14545]
* wdr43 (130097487): U3 small nucleolar RNA-associated protein 5 [K14546]
* utp4 (130094802): U3 small nucleolar RNA-associated protein 4 [K14548]
* utp15 (130071313): U3 small nucleolar RNA-associated protein 15 [K14549]
* heatr1 (130080457): U3 small nucleolar RNA-associated protein 10 [K14550]
* wdr75 (130072554): NET1-associated nuclear protein 1 (U3 small nucleolar RNA-associated protein 17) [K14552]
* utp18 (130071649): U3 small nucleolar RNA-associated protein 18 [K14553]
* wdr36 (130099683): U3 small nucleolar RNA-associated protein 21 [K14554]
* tbl3 (130085750): U3 small nucleolar RNA-associated protein 13 [K14555]
* wdr3 (130076442): U3 small nucleolar RNA-associated protein 12 [K14556]
* utp6 (130081200): U3 small nucleolar RNA-associated protein 6 [K14557]
* pwp2h (130087801): periodic tryptophan protein 2 [K14558]
* mphosph10 (130078588): U3 small nucleolar RNA-associated protein MPP10 [K14559]
* imp3 (130096741): U3 small nucleolar ribonucleoprotein protein IMP3 [K14560]
* fbl (130100670): rRNA 2'-O-methyltransferase fibrillarin [K14563; EC 2.1.1.-]
* nop56 (130090801): nucleolar protein 56 [K14564]
* nop58 (130101276): nucleolar protein 58 [K14565]
* fcf1 (130088924): U3 small nucleolar RNA-associated protein 24 [K14566]
* si:dkey-251i10.3 (130082504): U3 small nucleolar RNA-associated protein 14 [K14567]
* emg1 (130070463): rRNA small subunit pseudouridine methyltransferase Nep1 [K14568; EC 2.1.1.260]
* bms1 (130088786): ribosome biogenesis protein BMS1 [K14569]
* rexo1 (130086191): RNA exonuclease [K14570; EC 3.1.-.-]
* 130103827: ribosome biogenesis ATPase [K14571]
* mdn1 (130091773): midasin [K14572]
* rbm28 (130094857): nucleolar protein 4 [K14573]
* sbds (130104388): ribosome maturation protein SDO1 [K14574]
* afg2a (130075361): ATPase family gene 2 protein homolog A [K14575]
* ak6 (130070738): adenylate kinase isoenzyme 6 [K18532; EC 2.7.4.3]
